# Ribosome biogenesis in eukaryotes - Nitrosomonas stercoris
KEGG pathway nst03008
Organism: Nitrosomonas stercoris (Prokaryotes > Bacteria > Betaproteobacteria > Nitrosomonas)
Derived from the reference map by orthology, which does not show that the pathway is active here.
Class: Genetic Information Processing > Translation

## Genes
  Nstercoris_02208: ribonuclease 3 [K03685; EC 3.1.26.3]
  Nstercoris_00302: oligoribonuclease [K13288; EC 3.1.-.-]
